# Ribosome - Simiduia litorea
KEGG pathway slio03010
Organism: Simiduia litorea (Prokaryotes > Bacteria > other Gammaproteobacteria > Simiduia)
Projected from a reference pathway through KEGG orthologs, so not all of it need apply to this organism.
Only part of this genome's gene assignments is listed here.
Class: Genetic Information Processing > Translation

Genes
  rplA (R50072_04680): large subunit ribosomal protein L1 [K02863]
  rplJ (R50072_04690): large subunit ribosomal protein L10 [K02864]
  rplK (R50072_04670): large subunit ribosomal protein L11 [K02867]
  rplN (R50072_04880): large subunit ribosomal protein L14 [K02874]
  rplO (R50072_04970): large subunit ribosomal protein L15 [K02876]
  rplP (R50072_04850): large subunit ribosomal protein L16 [K02878]
  rplQ (R50072_05030): large subunit ribosomal protein L17 [K02879]
  rplR (R50072_04940): large subunit ribosomal protein L18 [K02881]
  rplT (R50072_20060): large subunit ribosomal protein L20 [K02887]
  rplU (R50072_05560): large subunit ribosomal protein L21 [K02888]
  rplV (R50072_04830): large subunit ribosomal protein L22 [K02890]
  rplW (R50072_04800): large subunit ribosomal protein L23 [K02892]
  rplX (R50072_04890): large subunit ribosomal protein L24 [K02895]
  rpmA (R50072_05570): large subunit ribosomal protein L27 [K02899]
  rpmB (R50072_38860): large subunit ribosomal protein L28 [K02902]
  rpmC (R50072_04860): large subunit ribosomal protein L29 [K02904]
  rplC (R50072_04780): large subunit ribosomal protein L3 [K02906]
  rpmD (R50072_04960): large subunit ribosomal protein L30 [K02907]
  rpmE (R50072_31820): large subunit ribosomal protein L31 [K02909]
  rpmF (R50072_17690): large subunit ribosomal protein L32 [K02911]
  rpmG (R50072_38850): large subunit ribosomal protein L33 [K02913]
  rpmI (R50072_20070): large subunit ribosomal protein L35 [K02916]
  rplE (R50072_04900): large subunit ribosomal protein L5 [K02931]
  rplF (R50072_04930): 50S ribosomal protein L6 [K02933]
  rplL (R50072_04700): large subunit ribosomal protein L7/L12 [K02935]
  rplI (R50072_03440): large subunit ribosomal protein L9 [K02939]
  rpsA (R50072_19980): small subunit ribosomal protein S1 [K02945]
  rpsK (R50072_05000): small subunit ribosomal protein S11 [K02948]
  rpsL (R50072_04730): small subunit ribosomal protein S12 [K02950]
  rpsM (R50072_04990): small subunit ribosomal protein S13 [K02952]
  rpsN (R50072_04910): small subunit ribosomal protein S14 [K02954]
  rpsO (R50072_29420): small subunit ribosomal protein S15 [K02956]
  rpsP (R50072_18070): small subunit ribosomal protein S16 [K02959]
  rpsQ (R50072_04870): small subunit ribosomal protein S17 [K02961]
  rpsR (R50072_03420): small subunit ribosomal protein S18 [K02963]
  rpsS (R50072_04820): small subunit ribosomal protein S19 [K02965]
  rpsB (R50072_24240): small subunit ribosomal protein S2 [K02967]
  rpsU (R50072_34630): small subunit ribosomal protein S21 [K02970]
  rpsC (R50072_04840): small subunit ribosomal protein S3 [K02982]
  rpsD (R50072_05010): small subunit ribosomal protein S4 [K02986]
  rpsE (R50072_04950): small subunit ribosomal protein S5 [K02988]
  rpsF (R50072_03410): small subunit ribosomal protein S6 [K02990]
  rpsG (R50072_04740): small subunit ribosomal protein S7 [K02992]
  rpsH (R50072_04920): small subunit ribosomal protein S8 [K02994]
  rpsI (R50072_09590): small subunit ribosomal protein S9 [K02996]
